Quorum sensing - Planctopirus ephydatiae
KEGG pathway peh02024
Organism: Planctopirus ephydatiae (Prokaryotes > Bacteria > Planctomycetota > Planctopirus)
The steps and any description are KEGG's general ones. This genome's genes are matched to them by orthology.
Class: Cellular Processes > Cellular community - prokaryotes

Quorum sensing (QS) is a regulatory system that allows bacteria to share information about cell density and adjust gene expression accordingly. All QS bacteria produce and release chemical signal molecules called autoinducers (AIs) that increase in concentration as a function of cell density. The most commonly studied AIs belong to one of the following three categories: acylated homoserine lactones, also referred to as AI-1, used by Gram-negative bacteria; peptide signals, used by Gram-positive bacteria; and AI-2, used by both Gram-negative and Gram-positive bacteria. QS can be divided into at least 4 steps: production of AIs by the bacterial cell; release of AIs, either actively or passively, into the surrounding environment; recognition of AIs by specific receptors; and leading to changes in gene regulation once they exceed a threshold concentration. The processes controlled by QS include virulence, competence, conjugation, antibiotic production, motility, sporulation, and biofilm formation.

Genes:
  trpE (Spb1_16550): Anthranilate synthase component 1 [K01657; EC 4.1.3.27]
  trpG_1 (Spb1_08210): Anthranilate synthase component 2 [K01658; EC 4.1.3.27]
  aroF (Spb1_09020): Phospho-2-dehydro-3-deoxyheptonate aldolase, Tyr-sensitive [K01626; EC 2.5.1.54]
  braC (Spb1_30820): Leucine-, isoleucine-, valine-, threonine-, and alanine-binding protein precursor [K01999]
  livH_1 (Spb1_30830): High-affinity branched-chain amino acid transport system permease protein LivH [K01997]
  livH_2 (Spb1_30840): High-affinity branched-chain amino acid transport system permease protein LivH [K01998]
  lptB_2 (Spb1_30850): Lipopolysaccharide export system ATP-binding protein LptB [K01995]
  livF (Spb1_30860): High-affinity branched-chain amino acid transport ATP-binding protein LivF [K01996]
  ribD (Spb1_00480): Riboflavin biosynthesis protein RibD [K11752; EC 3.5.4.26, 1.1.1.193]
  Spb1_27460: hypothetical protein [K09936]
  appA (Spb1_21020): Oligopeptide-binding protein AppA precursor [K02035]
  Spb1_25530: Bacterial extracellular solute-binding protein, family 5 Middle [K02035]
  dppB (Spb1_21030): Dipeptide transport system permease protein DppB [K02033]
  gsiD (Spb1_21040): Glutathione transport system permease protein GsiD [K02034]
  gsiA (Spb1_30020): Glutathione import ATP-binding protein GsiA [K02031]
  yidC (Spb1_25620): Membrane protein insertase YidC [K03217]
  Spb1_20040: bifunctional preprotein translocase subunit SecD/SecF [K12257]
  Spb1_12100: preprotein translocase subunit SecE [K03073]
  Spb1_28700: preprotein translocase subunit SecG [K03075]
  secY (Spb1_12710): Protein translocase subunit SecY [K03076]
  Spb1_20030: preprotein translocase subunit YajC [K03210]
  Spb1_31520: preprotein translocase subunit SecA [K03070; EC 7.4.2.8]
  ftsY (Spb1_07090): Signal recognition particle receptor FtsY [K03110]
  ffh (Spb1_09430): Signal recognition particle protein [K03106; EC 3.6.5.4]
